# Thiamine metabolism - Streptomyces roseirectus
KEGG pathway sroi00730
Organism: Streptomyces roseirectus (Prokaryotes > Bacteria > Actinomycetota > Streptomyces)
The steps and any description are KEGG's general ones. This genome's genes are matched to them by orthology.
Class: Metabolism > Metabolism of cofactors and vitamins

[Thiamine biosynthesis, prokaryotes, AIR (+ DXP/glycine) => TMP/TPP (module M00895, partly present)]
1) Sulfur-carrier protein => Adenylyl-[sulfur-carrier protein]. Reaction R07459. No gene is listed for this step.
2) Adenylyl-[sulfur-carrier protein] => Thiocarboxy-[sulfur-carrier protein]. Reaction R07461. No gene is listed for this step.
3) New starting compound: Glycine => Iminoglycine. Glycine + Oxygen <=> Iminoglycine + Hydrogen peroxide (R07463, EC 1.4.3.19). Catalysed by glycine oxidase: thiO (IAG44_29655).
4) 1-Deoxy-D-xylulose 5-phosphate + Iminoglycine + Thiocarboxy-[sulfur-carrier protein] => 2-[(2R,5Z)-2-Carboxy-4-methylthiazol-5(2H)-ylidene]ethyl phosphate. 1-Deoxy-D-xylulose 5-phosphate + Iminoglycine + Thiocarboxy-[sulfur-carrier protein] <=> 2-[(2R,5Z)-2-Carboxy-4-methylthiazol-5(2H)-ylidene]ethyl phosphate + Sulfur-carrier protein + 2 H2O (R10247, EC 2.8.1.10). Catalysed by thiazole synthase: IAG44_29645.
5) 2-[(2R,5Z)-2-Carboxy-4-methylthiazol-5(2H)-ylidene]ethyl phosphate => 2-(2-Carboxy-4-methylthiazol-5-yl)ethyl phosphate. Reaction R09977. No gene is listed for this step.
6) New starting compound: Aminoimidazole ribotide => 4-Amino-2-methyl-5-(phosphooxymethyl)pyrimidine. Aminoimidazole ribotide + S-Adenosyl-L-methionine <=> 4-Amino-2-methyl-5-(phosphooxymethyl)pyrimidine + 5'-Deoxyadenosine + L-Methionine + Formate + CO (R03472, EC 4.1.99.17). Catalysed by phosphomethylpyrimidine synthase: thiC (IAG44_20950).
7) 4-Amino-2-methyl-5-(phosphooxymethyl)pyrimidine => 4-Amino-5-hydroxymethyl-2-methylpyrimidine diphosphate. ATP + 4-Amino-2-methyl-5-(phosphooxymethyl)pyrimidine <=> ADP + 4-Amino-5-hydroxymethyl-2-methylpyrimidine diphosphate (R04509, EC 2.7.4.7). Catalysed by hydroxymethylpyrimidine/phosphomethylpyrimidine kinase: thiD (IAG44_11195).
8) 4-Amino-5-hydroxymethyl-2-methylpyrimidine diphosphate + 2-(2-Carboxy-4-methylthiazol-5-yl)ethyl phosphate => Thiamin monophosphate. 4-Amino-5-hydroxymethyl-2-methylpyrimidine diphosphate + 2-(2-Carboxy-4-methylthiazol-5-yl)ethyl phosphate <=> Thiamin monophosphate + Diphosphate + CO2 (R10712, EC 2.5.1.3). Catalysed by thiamine-phosphate pyrophosphorylase: IAG44_29675.
9) Thiamin monophosphate => Thiamin diphosphate. ATP + Thiamin monophosphate <=> ADP + Thiamin diphosphate (R00617, EC 2.7.4.16). Catalysed by thiamine-monophosphate kinase: IAG44_11200.

[Thiamine salvage pathway, HMP/HET => TMP (module M00899, partly present)]
1) 5-(2-Hydroxyethyl)-4-methylthiazole => 4-Methyl-5-(2-phosphooxyethyl)thiazole. Reaction R04448. No gene is listed for this step.
2) New starting compound: 4-Amino-5-hydroxymethyl-2-methylpyrimidine => 4-Amino-2-methyl-5-(phosphooxymethyl)pyrimidine. ATP + 4-Amino-5-hydroxymethyl-2-methylpyrimidine <=> ADP + 4-Amino-2-methyl-5-(phosphooxymethyl)pyrimidine (R03471, EC 2.7.1.49). Catalysed by hydroxymethylpyrimidine/phosphomethylpyrimidine kinase: thiD.
3) 4-Amino-2-methyl-5-(phosphooxymethyl)pyrimidine => 4-Amino-5-hydroxymethyl-2-methylpyrimidine diphosphate. Reaction R04509 (thiD), as in step 7 of module M00895.
4) 4-Amino-5-hydroxymethyl-2-methylpyrimidine diphosphate + 4-Methyl-5-(2-phosphooxyethyl)thiazole => Thiamin monophosphate. 4-Amino-5-hydroxymethyl-2-methylpyrimidine diphosphate + 4-Methyl-5-(2-phosphooxyethyl)thiazole <=> Diphosphate + Thiamin monophosphate (R03223, EC 2.5.1.3). Catalysed by thiamine-phosphate pyrophosphorylase: IAG44_29675.

[Further reactions]
- Thiamin monophosphate => Thiamine. Thiamin monophosphate + H2O <=> Thiamine + Orthophosphate (R02135, EC 3.1.3.100). Catalysed by ribosome biogenesis GTPase / thiamine phosphate phosphatase: rsgA (IAG44_01215), rsgA (IAG44_08235), rsgA (IAG44_13250).
- Thiamin diphosphate => Thiamin monophosphate. Thiamin diphosphate + H2O <=> Thiamin monophosphate + Orthophosphate (R00615, EC 3.6.1.-). Catalysed by ribosome biogenesis GTPase / thiamine phosphate phosphatase: rsgA.
- Thiamin diphosphate => Thiamin triphosphate. Thiamin diphosphate + ADP <=> Thiamin triphosphate + AMP (R11319, EC 2.7.4.3). Catalysed by adenylate kinase: IAG44_15825.
- Thiamine => 4-Amino-5-hydroxymethyl-2-methylpyrimidine + 5-(2-Hydroxyethyl)-4-methylthiazole. Thiamine + H2O <=> 4-Amino-5-hydroxymethyl-2-methylpyrimidine + 5-(2-Hydroxyethyl)-4-methylthiazole + H+ (R02133, EC 3.5.99.2). Catalysed by thiaminase (transcriptional activator TenA): IAG44_09725.
- 4-Amino-5-aminomethyl-2-methylpyrimidine => 4-Amino-5-hydroxymethyl-2-methylpyrimidine. 4-Amino-5-aminomethyl-2-methylpyrimidine + H2O <=> 4-Amino-5-hydroxymethyl-2-methylpyrimidine + Ammonia (R09993, EC 3.5.99.2). Catalysed by thiaminase (transcriptional activator TenA): IAG44_09725.
- D-Glyceraldehyde 3-phosphate + Pyruvate => 1-Deoxy-D-xylulose 5-phosphate. Pyruvate + D-Glyceraldehyde 3-phosphate <=> 1-Deoxy-D-xylulose 5-phosphate + CO2 (R05636, EC 2.2.1.7). Catalysed by 1-deoxy-D-xylulose-5-phosphate synthase: IAG44_06180, IAG44_07850, IAG44_09110.
- [Enzyme]-cysteine + L-Cysteine => [Enzyme]-S-sulfanylcysteine. [Enzyme]-cysteine + L-Cysteine <=> [Enzyme]-S-sulfanylcysteine + L-Alanine (R07460, EC 2.8.1.7). Catalysed by cysteine desulfurase: IAG44_29415, IAG44_11615.
